Ectoine biosynthesis in Catellatospora chokoriensis

Class: Amine and polyamine biosynthesis. Proteins placed by automatic annotation (unreviewed entries).

Sub-pathway: L-ectoine from L-aspartate 4-semialdehyde
Step 3 of 3: ectoine synthase (EC 4.2.1.108). Genes: ectC (Cch02nite_36960, A0A8J3NRJ9)
  (2S)-4-acetamido-2-aminobutanoate = L-ectoine + H2O [RHEA:17281]
